One subsystem of EMBL GEMs Bacillus bataviensis LMG 21833, a genome-scale metabolic model of Bacillus bataviensis LMG 21833: 13 reactions and 17 genes.
The model file names no subsystems; reactions are grouped by the subsystem or pathway that their identifiers have in BiGG, VMH, KEGG or MetaCyc, so a group may be only a fragment of its pathway.

reaction | equation | compartment | EC | gene rule | PMID
Alanyl aminopeptidase (cys-gly) | Cys-Gly + H2O → L-Cysteine + Glycine | cytosol | 3.4.13.18 | WP_007084558.1 or WP_007088173.1 | -
Cysteine synthase  Thiosulfate | O-Acetyl-L-serine + Reduced thioredoxin + Thiosulfate ⇌ Acetate + L-Cysteine + H+ + Sulfite + Oxidized thioredoxin | cytosol | 2.5.1.47, 2.5.1.49, 4.2.99.8 | WP_007084208.1 | -
Cysteine Desulfhydrase | L-Cysteine + H2O → Hydrogen sulfide + Ammonium + Pyruvate | cytosol | 4.4.1.8 | WP_007083161.1 | -
Cysteine synthase | O-Acetyl-L-serine + Hydrogen sulfide → Acetate + L-Cysteine + H+ | cytosol | 2.5.1.65 | WP_007086561.1 or WP_007088114.1 | -
Cysteine desulfurase | L-Cysteine → L-Alanine + Sulfur | cytosol | - | WP_007084558.1 | -
Cysteine transaminase | 2-Oxoglutarate + L-Cysteine ⇌ L-Glutamate + Mercaptopyruvate | cytosol | 2.6.1.3 | WP_007084035.1 | -
Cysteine synthase | O-Acetyl-L-serine + Hydrogen sulfide → Acetate + L-Cysteine | cytosol | 2.5.1.47, 2.5.1.65 | WP_007084208.1 | -
Sulfate adenyltransferase | ATP + GTP + H2O + Sulfate → Adenosine 5'-phosphosulfate + GDP + Phosphate + Diphosphate | cytosol | 2.7.7.4 | WP_007085292.1 | -
Adenylyl-sulfate kinase | Adenosine 5'-phosphosulfate + ATP → ADP + H+ + 3'-Phosphoadenylyl sulfate | cytosol | 2.7.1.25 | WP_007083672.1 or WP_007086028.1 | -
Phosphoadenylyl-sulfate reductase (thioredoxin) | 3'-Phosphoadenylyl sulfate + Reduced thioredoxin → 2 H+ + Adenosine 3',5'-bisphosphate + Sulfite + Oxidized thioredoxin | cytosol | 1.8.4.8 | WP_007083669.1 or WP_007087343.1 | -
3',5'-bisphosphate nucleotidase | H2O + Adenosine 3',5'-bisphosphate → AMP + Phosphate | cytosol | 3.1.3.7 | - | -
Serine O-acetyltransferase | Acetyl-CoA + L-Serine ⇌ O-Acetyl-L-serine + Coenzyme A | cytosol | 2.3.1.30 | WP_007084821.1 or WP_007085032.1 or WP_007085312.1 | -
O-acetyl-L-serine sulfhydrylase | O-Acetyl-L-serine + Thiosulfate → Acetate + S-Sulfo-L-cysteine | cytosol | 2.5.1.47 | WP_007084208.1 or WP_007085042.1 or WP_040347407.1 | -

Subsystem: Cysteine Metabolism